Organism: Avicennia marina
Source: MapMan bin assignment (PLAZA 5.0)

Alpha (4):
MSTRG.1347, MSTRG.25284, MSTRG.674, MSTRG.7822

Beta (4):
MSTRG.10053, MSTRG.14842, MSTRG.3954, MSTRG.4192

MapMan bin: Carbohydrate metabolism > starch metabolism > degradation > hydrolysis and phosphorolysis > amylase activities
Identifier: 3.2.3.3.1
Parent bin: Carbohydrate metabolism > starch metabolism > degradation > hydrolysis and phosphorolysis
Child terms with annotated genes: Carbohydrate metabolism > starch metabolism > degradation > hydrolysis and phosphorolysis > amylase activities > alpha amylase (4); Carbohydrate metabolism > starch metabolism > degradation > hydrolysis and phosphorolysis > amylase activities > beta amylase (4)
